MapMan bin: Protein translocation > peroxisome > importomer translocation system > receptor monoubiquitination system > ubiquitin ligase component Pex12
Species: Brassica oleracea
Database: MapMan bin assignment (PLAZA 5.0)
Identifier: 23.4.1.3.2
Parent bin: Protein translocation > peroxisome > importomer translocation system > receptor monoubiquitination system

Genes assigned to this bin (3):
- BolC3t16350H
- BolC5t34933H
- BolC6t38557H
